Organism: Trifolium pratense
Source: MapMan bin assignment (PLAZA 5.0)

Genes assigned to this bin (4):
TPR.G13758, TPR.G12996, TPR.G13467, TPR.G30568

MapMan bin: Coenzyme metabolism > NAD/NADP biosynthesis > NAD kinase
Identifier: 7.9.5
Parent bin: Coenzyme metabolism > NAD/NADP biosynthesis
